Organism: Sphingomonas lacunae. Proteins placed by automatic annotation (unreviewed entries).

Sub-pathway: L-glutamate 5-semialdehyde from L-glutamate
Step 1 of 2: glutamate 5-kinase (EC 2.7.2.11). Genes: proB (GV829_02080, A0A6M4AQR5)
  L-glutamate + ATP = L-glutamyl 5-phosphate + ADP [RHEA:14877]
Step 2 of 2: glutamate-5-semialdehyde dehydrogenase (EC 1.2.1.41). Genes: proA (GV829_07120, A0A6M4AT51)
  L-glutamate 5-semialdehyde + phosphate + NADP(+) = L-glutamyl 5-phosphate + NADPH + H(+) [RHEA:19541]

Sub-pathway: L-proline from L-glutamate 5-semialdehyde
Step 1 of 1: pyrroline-5-carboxylate reductase (EC 1.5.1.2). Genes: proC (GV829_02955, A0A6M4AWS4)
  L-proline + NADP(+) = (S)-1-pyrroline-5-carboxylate + NADPH + 2 H(+) [RHEA:14109]
  L-proline + NAD(+) = (S)-1-pyrroline-5-carboxylate + NADH + 2 H(+) [RHEA:14105]

Pathway: L-proline biosynthesis (amino-acid biosynthesis) in Sphingomonas lacunae.
